One subsystem of AGORA2 Phascolarctobacterium succinatutens YIT 12067, a genome-scale metabolic model of Phascolarctobacterium succinatutens YIT 12067, version 2.01: 7 reactions and 20 genes.
Reactions are grouped by the subsystem they have in other AGORA2 strains.

- D-Glutamate <-> L-glutamate in the cytoplasm. glutamate racemase (EC 5.1.1.3), encoded by 626939.3.1874.peg.
- ATP + L-glutamate + Ammonium -> ADP + L-glutamine + H+ + phosphate in the cytoplasm. Glutamine Synthetase (EC 6.3.1.2), encoded by 626939.3.1188_19.peg or 626939.3.57_20.peg.
- 2 L-glutamate + NADP+ <-> 2-Oxoglutarate + L-glutamine + H+ + NADPH in the cytoplasm. L-Glutamate:NADP+ oxidoreductase (transaminating) (EC 1.4.1.13), encoded by 626939.3.peg.1779 or 626939.3.peg.406 or (626939.3.peg.656 and 626939.3.peg.870 and 626939.3.peg.871 and 626939.3.peg.872 and 626939.3.peg.873 and 626939.3.peg.874).
- L-glutamate + H2O + NADP+ <-> 2-Oxoglutarate + H+ + NADPH + Ammonium in the cytoplasm. glutamate dehydrogenase (NADP) (EC 1.4.1.4), encoded by 626939.3.1077.peg.
- 2-Oxoglutarate + L-glutamine + H+ + NADH -> 2 L-glutamate + NAD+ in the cytoplasm. glutamate synthase (NADH2) (EC 1.4.1.13), encoded by 626939.3.1779_2.peg or 626939.3.406_2.peg or 626939.3.656_2.peg or 626939.3.870_2.peg or 626939.3.871_2.peg or 626939.3.872_1.peg or 626939.3.873_1.peg or 626939.3.874_1.peg.
- L-glutamate + H2O + NAD+ -> 2-Oxoglutarate + H+ + NADH + Ammonium in the cytoplasm. glutamate dehydrogenase (NAD) (EC 1.4.1.4), encoded by 626939.3.1077.peg.
- 2-Oxoglutarate + L-glutamine + H+ + NADPH -> 2 L-glutamate + NADP+ in the cytoplasm. glutamate synthase (NADPH) (EC 1.4.1.13), encoded by 626939.3.peg.1779 or 626939.3.peg.406 or 626939.3.peg.656 or (626939.3.peg.870 and 626939.3.peg.871) or (626939.3.peg.872 and 626939.3.peg.873 and 626939.3.peg.874).

Genes: 626939.3.1188_19.peg, 626939.3.57_20.peg, 626939.3.1077.peg, 626939.3.peg.1779, 626939.3.peg.406, 626939.3.peg.656, 626939.3.peg.870, 626939.3.peg.871, 626939.3.peg.872, 626939.3.peg.873, 626939.3.peg.874, 626939.3.1874.peg, 626939.3.1779_2.peg, 626939.3.406_2.peg, 626939.3.656_2.peg, 626939.3.870_2.peg, 626939.3.871_2.peg, 626939.3.872_1.peg, 626939.3.873_1.peg, 626939.3.874_1.peg

Subsystem: Glutamate metabolism